# Glyoxylate and dicarboxylate metabolism - Nicoliella spurrieriana
KEGG pathway lbe00630
Organism: Nicoliella spurrieriana (Prokaryotes > Bacteria > Bacilli > Nicoliella)
Derived from the reference map by orthology, which does not show that the pathway is active here.
Class: Metabolism > Carbohydrate metabolism

[Reactions]
* Acetyl-CoA => Acetoacetyl-CoA. 2 Acetyl-CoA <=> CoA + Acetoacetyl-CoA (R00238, EC 2.3.1.9). Catalysed by acetyl-CoA C-acetyltransferase: MOO44_03210.
* Glycolate + Oxygen <=> Glyoxylate + Hydrogen peroxide (R00475, EC 1.1.3.15). Catalysed by glycolate dehydrogenase FAD-linked subunit: MOO44_00185.
* Hydrogen peroxide => Oxygen. 2 Hydrogen peroxide <=> Oxygen + 2 H2O (R00009, EC 1.11.1.6). Catalysed by catalase: MOO44_02330.
* Glycine => L-Serine. 5,10-Methylenetetrahydrofolate + Glycine + H2O <=> Tetrahydrofolate + L-Serine (R00945, EC 2.1.2.1). Catalysed by glycine hydroxymethyltransferase: MOO44_08240, MOO44_00280.
* Glycolate => Glyoxylate. Glycolate + Acceptor <=> Glyoxylate + Reduced acceptor (R00476, EC 1.1.99.14). Catalysed by glycolate dehydrogenase FAD-linked subunit: MOO44_00185.
* L-Glutamate => L-Glutamine. ATP + L-Glutamate + Ammonia <=> ADP + Orthophosphate + L-Glutamine (R00253, EC 6.3.1.2). Catalysed by glutamine synthetase: glnA (MOO44_07240).
